# Cell division > cell cycle organisation > sister chromatid separation > spindle assembly checkpoint machinery > mitotic checkpoint kinase (BUB1)

Organism: Beta vulgaris subsp. vulgaris
Source: MapMan bin assignment (MapMan store resource 534)

Genes assigned to this bin (1):
- bv9_205190_dxpd

Identifier: 13.2.5.5.1
Parent bin: Cell division > cell cycle organisation > sister chromatid separation > spindle assembly checkpoint machinery
